Galactose metabolism in Endocarpon pusillum

Class: Carbohydrate metabolism. Proteins placed by automatic annotation (unreviewed entries).

Member: galactokinase (EC 2.7.1.6). Genes: GJ744_003812 (A0A8H7ANY3)
  alpha-D-galactose + ATP = alpha-D-galactose 1-phosphate + ADP + H(+) [RHEA:13553]
Member: UDP-glucose--hexose-1-phosphate uridylyltransferase (EC 2.7.7.12). Genes: GAL7 (GJ744_008708, A0A8H7AKL8)
  alpha-D-galactose 1-phosphate + UDP-alpha-D-glucose = alpha-D-glucose 1-phosphate + UDP-alpha-D-galactose [RHEA:13989]
Member: UDP-glucose 4-epimerase (EC 5.1.3.2). Genes: GJ744_001634 (A0A8H7E1R8)
  UDP-alpha-D-glucose = UDP-alpha-D-galactose [RHEA:22168]
